One subsystem of 2754726.3 (emmamglass/ProbioticsAndWomensHealth), a genome-scale metabolic model of Corynebacterium haematomassiliense: 20 reactions and 30 genes.
The model file names no subsystems; reactions are grouped by the subsystem or pathway that their identifiers have in BiGG, VMH, KEGG or MetaCyc, so a group may be only a fragment of its pathway.
Identifiers like cuv:CUREI_08085 are KEGG genes, often of other species, which seem to stand in for this genome's matching genes.

reaction | equation | compartment | EC | gene rule | PMID
CobT | Nicotinate ribonucleotide + Dimethylbenzimidazole ⇌ Niacin + alpha-Ribazole 5'-phosphate + H+ | cytosol | 2.4.2.21 | cuv:CUREI_08085 or bpl:BURPS1106A_1037 or bpsa:BBU_1201 | -
alpha-ribazole 5-phosphate phosphatase | H2O + alpha-Ribazole 5'-phosphate → alpha-Ribazole + Phosphate | cytosol | 3.1.3.73 | iva:Isova_1879 or cuv:CUREI_08240 | -
Anaerobic Cobalt Chelatase | Co2+ + Sirohydrochlorin ⇌ Cobalt-precorrin 2 + 2 H+ | cytosol | 4.99.1.3 | chn:A605_12785 or kal:KALB_1452 or lgo:JCM16774_2166 or afo:Afer_0799 | -
(S)-4-Amino-5-oxopentanoate 4,5-aminomutase | L-Glutamate1-semialdehyde ⇌ 5-Aminolevulinate | cytosol | 5.4.3.8 | cuv:CUREI_01140 | -
5-Aminolevulinate hydro-lyase(adding 5-aminolevulinate and | 2 5-Aminolevulinate → 2 H2O + H+ + Porphobilinogen | cytosol | 4.2.1.24 | cuv:CUREI_01090 | -
(4-[2-carboxyethyl]-3-[carboxymethyl]pyrrol-2-yl)methyltransferase (hydrolysing) | 4 Porphobilinogen + H2O → Hydroxymethylbilane + 4 NH3 | cytosol | 2.5.1.61, 4.3.1.8 | cuv:CUREI_01080 | -
Hydroxymethylbilane hydro-lyase(cyclizing) | Hydroxymethylbilane ⇌ H2O + UroporphyrinogenIII | cytosol | 4.2.1.75 | cuv:CUREI_01085 | -
Uroporphyrinogen Methyltransferase | UroporphyrinogenIII + 2 S-Adenosyl-L-methionine ⇌ Precorrin 2 + 2 S-Adenosyl-homocysteine + H+ | cytosol | 2.1.1.107 | cgv:CGLAU_07790 or cuv:CUREI_01085 | -
S-Adenosyl-L-Methionine:Cobalt-Precorrin-5B (C1)-Methyltransferase | Cobalt-precorrin 5B + S-Adenosyl-L-methionine ⇌ Cobalt-precorrin 6 + S-Adenosyl-homocysteine + H+ | cytosol | 2.1.1.195 | fpr:FP2_02770 or pth:PTH_0951 or fpra:CG447_11805 | -
Precorrin 5 <=> Precorrin 6X | Precorrin 5 + H2O + S-Adenosyl-L-methionine ⇌ Precorrin 6A + S-Adenosyl-homocysteine + Acetate + 2 H+ | cytosol | 2.1.1.152 | mbry:B1812_16085 | -
S-Adenosyl-L-Methionine:1-Precorrin-6Y C5,15-Methyltransferase (C-12-Decarboxylating) | Precorrin 6B + 2 S-Adenosyl-L-methionine ⇌ Precorrin 8 + CO2 + 2 S-Adenosyl-homocysteine + 2 H+ | cytosol | 2.1.1.132 | malu:KU6B_33050 | -
Uroporphyrinogen Iii Decarboxylase | 4 H+ + UroporphyrinogenIII → 4 CO2 + CoproporphyrinogenIII | cytosol | 4.1.1.37 | cuv:CUREI_01110 | -
Coproporphyrinogen-Iii:S-Adenosyl-L-Methionine Oxidoreductase(Decarboxylating) | CoproporphyrinogenIII + 2 S-Adenosyl-L-methionine ⇌ ProtoporphyrinogenIX + 2 CO2 + 2 L-Methionine + 2 5'-Deoxyadenosine | cytosol | 1.3.98.3, 1.3.99.22 | sti:Sthe_2394 | -
Protoporphyrinogen Oxidase (Ppox) | 3 O2 + 2 ProtoporphyrinogenIX ⇌ 6 H2O + 2 Protoporphyrin | cytosol | 1.3.3.4 | cuv:CUREI_01115 | -
Magnesium-protoporphyrin IX chelatase | Mg + Protoporphyrin + H2O + ATP ⇌ Mg-protoporphyrin IX + ADP + Phosphate + 3 H+ | cytosol | 6.6.1.1 | mka:MK0192 | -
FCLT | Protoporphyrin + Fe2+ ⇌ Heme + 2 H+ | cytosol | 4.99.1.1 | amy:ADJ76_01665 or cuv:CUREI_06270 | -
Heme O Biosynthesis | H2O + Heme + Farnesyldiphosphate ⇌ hemeO + PPi + H+ | cytosol | 2.5.1.- | cuv:CUREI_06400 | -
Ferroxidase, Iron Ii:Oxygen Oxidoreductase | 4 Fe2+ + O2 + 4 H+ ⇌ 4 fe3 + 2 H2O | cytosol | 1.16.3.1 | cdo:CDOO_02070 or noo:FE634_09205 or mmas:MYMAC_001868 | -
adenosylcobyric acid synthase (glutamine-hydrolysing) | Adenosyl cobyrinate diamide + 4 H2O + 4 ATP + 4 L-Glutamine ⇌ Adenosylcobyric acid + 4 ADP + 4 Phosphate + 4 L-Glutamate + 4 H+ | cytosol | 6.3.5.10 | gur:Gura_0041 | -
RXN-10642 | UroporphyrinogenI + 4 H+ → CoproporphyrinogenI + 4 CO2 | cytosol | 4.1.1.37 | cuv:CUREI_01110 | -

Subsystem: Porphyrin and chlorophyll metabolism